7-cyano-7-deazaguanine biosynthesis in Lentisphaera araneosa HTCC2155

Class: Purine metabolism. Proteins placed by automatic annotation (unreviewed entries).

Member: 6-carboxytetrahydropterin synthase (EC 4.1.2.50). Genes: LNTAR_18825 (A6DNS1)
  7,8-dihydroneopterin 3'-triphosphate + H2O = 6-carboxy-5,6,7,8-tetrahydropterin + triphosphate + acetaldehyde + 2 H(+) [RHEA:27966]
Member: 7-carboxy-7-deazaguanine synthase (EC 4.3.99.3). Genes: queE (LNTAR_08339, A6DHQ9)
  6-carboxy-5,6,7,8-tetrahydropterin + H(+) = 7-carboxy-7-carbaguanine + NH4(+) [RHEA:27974]
Member: 7-cyano-7-deazaguanine synthase (EC 6.3.4.20). Genes: queC (LNTAR_04741, A6DLD5)
  7-carboxy-7-carbaguanine + NH4(+) + 2 ATP = 7-cyano-7-carbaguanine + 2 AMP + 2 diphosphate + 2 H(+) [RHEA:27982]
